LPS lipid A biosynthesis in Companilactobacillus tucceti DSM 20183

Class: Bacterial outer membrane biogenesis. Proteins placed by automatic annotation (unreviewed entries).

Member: glucosamine-1-phosphate N-acetyltransferase (EC 2.3.1.157); UDP-N-acetylglucosamine diphosphorylase (EC 2.7.7.23). Genes: glmU (FC72_GL001669, A0A0R1JBH3)
  alpha-D-glucosamine 1-phosphate + acetyl-CoA = N-acetyl-alpha-D-glucosamine 1-phosphate + CoA + H(+) [RHEA:13725]
  N-acetyl-alpha-D-glucosamine 1-phosphate + UTP + H(+) = UDP-N-acetyl-alpha-D-glucosamine + diphosphate [RHEA:13509]
